Nitrotoluene degradation - Pseudomonas synxantha LBUM223
KEGG pathway pfb00633
Organism: Pseudomonas synxantha LBUM223 (Prokaryotes > Bacteria > other Gammaproteobacteria > Pseudomonas)
The steps and any description are KEGG's general ones. This genome's genes are matched to them by orthology.
Class: Metabolism > Xenobiotics biodegradation and metabolism

Reactions:
* Trinitrotoluene => 4-Hydroxylamino-2,6-dinitrotoluene. Trinitrotoluene + 2 NADPH + 2 H+ <=> 4-Hydroxylamino-2,6-dinitrotoluene + 2 NADP+ + H2O (R08014, EC 1.-.-.-). Catalysed by N-ethylmaleimide reductase: VO64_1037, VO64_5570.
* Trinitrotoluene => 4-Hydroxylamino-2,6-dinitrotoluene. Trinitrotoluene + 2 NADH + 2 H+ <=> 4-Hydroxylamino-2,6-dinitrotoluene + 2 NAD+ + H2O (R08017, EC 1.-.-.-). Catalysed by N-ethylmaleimide reductase: VO64_1037, VO64_5570.
* Trinitrotoluene => 2-Hydroxylamino-4,6-dinitrotoluene. Trinitrotoluene + 2 NADH + 2 H+ <=> 2-Hydroxylamino-4,6-dinitrotoluene + 2 NAD+ + H2O (R08042, EC 1.-.-.-). Catalysed by N-ethylmaleimide reductase: VO64_1037, VO64_5570.
